# Carbohydrate metabolism > trehalose metabolism > trehalase

Organism: Physcomitrium patens
Source: MapMan bin assignment (PLAZA 5.0)

Genes assigned to this bin (5):
- LOC112275459 (putative trehalase)
- LOC112282471 (putative trehalase)
- LOC112293563 (putative trehalase)
- Pp3c24_9748
- Pp3c24_9750

Identifier: 3.3.3
Parent bin: Carbohydrate metabolism > trehalose metabolism
